Gluconeogenesis in Rhodothermus marinus DSM 4252

Genome GCF_000024845.1 (Other_Bacteria); 4 of 6 orthologous groups present.

- PpsA, Phosphoenolpyruvate synthase/pyruvate phosphate dikinase (COG0574; EC 2.7.9.1;EC 2.7.9.2): RMAR_RS04675 (WP_012843448.1, 893 aa)
- PckA, Phosphoenolpyruvate carboxykinase, ATP-dependent (COG1866; EC 4.1.1.49): RMAR_RS05960 (WP_012843699.1, 531 aa)
- Fbp, Fructose-1,6-bisphosphatase (COG0158; EC 3.1.3.11): RMAR_RS06055 (WP_012843718.1, 345 aa)
- SuhB, Archaeal fructose-1,6-bisphosphatase (COG0483; EC 3.1.3.11): RMAR_RS01945 (WP_012842901.1, 272 aa)
Not found in this genome: PckG (COG1274), FbpC (COG3855)
